Phagosome - Amaranthus tricolor (tampala)
KEGG pathway atri04145
Organism: Amaranthus tricolor (tampala) (Eukaryotes > Plants > Eudicots > Amaranth family)
Projected from a reference pathway through KEGG orthologs, so not all of it need apply to this organism.
Class: Cellular Processes > Transport and catabolism

## Interactions and regulation (reference wiring, genes placed by orthology)
  Key: -> activation, -| inhibition, => induced expression, =| repressed expression, --- binding, -+- dissociation, ..> indirect effect, -/- lost interaction, ... state change.
  130814604 [RAB5B] group (130814604 [RAB5B], 130818050 [RAB5C], 130828332 [RAB5C], 130816900 [RAB5C]) --- 130807527 [PIK3C3]
  130804610 [RAB7A] group (130804610 [RAB7A], 130820745 [RAB7A], 130806494 [RAB7A], 130824599 [RAB7A], 130828760 [RAB7A], 130802693 [RAB7A], 130815282 [RAB7A]) --- the complex of 130821372 [TUBA] group (130821372 [TUBA], 130821373 [TUBA], 130822081 [TUBA], 130800373 [TUBA], 130817371 [TUBA], 130817956 [TUBA]) + 130804842 [TUBB] group (130804842 [TUBB], 130804852 [TUBB], 130797077 [TUBB], 130826103 [TUBB], 130810590 [TUBB], 130826800 [TUBB], 130798971 [TUBB], 130827709 [TUBB], 130799534 [TUBB], 130800077 [TUBB], 130817941 [TUBB])
  130821372 [TUBA] group --- 130804842 [TUBB] group

## Genes
  130802994: syntaxin-81 [K08492]
  130824639: 25.3 kDa vesicle transport protein SEC22-1 [K08517]
  130825873: 25.3 kDa vesicle transport protein SEC22-1 [K08517]
  130815813: 25.3 kDa vesicle transport protein SEC22-1-like [K08517]
  130814604: ras-related protein RABF2a-like [K07888]
  130818050: ras-related protein RHN1-like [K07889]
  130828332: ras-related protein RHN1 [K07889]
  130816900: ras-related protein RABF1 [K07889]
  130807527: phosphatidylinositol 3-kinase, root isoform isoform X1 [K00914; EC 2.7.1.137]
  130802667: V-type proton ATPase catalytic subunit A [K02145; EC 7.1.2.2]
  130804077: V-type proton ATPase catalytic subunit A-like [K02145; EC 7.1.2.2]
  130799639: V-type proton ATPase subunit B 2-like [K02147]
  130801907: V-type proton ATPase subunit B 2 [K02147]
  130806633: V-type proton ATPase subunit C [K02148]
  130821273: V-type proton ATPase subunit D-like [K02149]
  130813021: V-type proton ATPase subunit D-like [K02149]
  130807407: V-type proton ATPase subunit E2-like [K02150]
  130807904: V-type proton ATPase subunit E2-like [K02150]
  130799499: V-type proton ATPase subunit E [K02150]
  130813194: V-type proton ATPase subunit E2-like [K02150]
  130801190: V-type proton ATPase subunit E-like [K02150]
  130798563: V-type proton ATPase subunit F-like [K02151]
  130800259: V-type proton ATPase subunit F [K02151]
  130805896: V-type proton ATPase subunit G 1-like [K02152]
  130799712: V-type proton ATPase subunit G 1-like [K02152]
  130818028: V-type proton ATPase subunit e1-like [K02153]
  130828826: V-type proton ATPase subunit e2-like [K02153]
  130806575: V-type proton ATPase subunit a3-like isoform X1 [K02154]
  130824220: V-type proton ATPase subunit a3 [K02154]
  130797754: V-type proton ATPase subunit a1 isoform X1 [K02154]
  130811528: V-type proton ATPase subunit a3-like [K02154]
  130801921: V-type proton ATPase subunit d2 [K02146]
  130797042: V-type proton ATPase subunit H-like [K02144]
  130817915: V-type proton ATPase subunit H-like [K02144]
  130811543: V-type proton ATPase 16 kDa proteolipid subunit [K02155]
  130811544: V-type proton ATPase 16 kDa proteolipid subunit [K02155]
  130811546: V-type proton ATPase 16 kDa proteolipid subunit [K02155]
  130802751: V-type proton ATPase 16 kDa proteolipid subunit [K02155]
  130818021: V-type proton ATPase subunit c''2-like [K03661]
  130801565: V-type proton ATPase subunit c''2 [K03661]
  130804610: ras-related protein RABG3c [K07897; EC 3.6.5.2]
  130820745: ras-related protein Rab7-like [K07897; EC 3.6.5.2]
  130806494: ras-related protein Rab7-like [K07897; EC 3.6.5.2]
  130824599: ras-related protein Rab7A-like isoform X1 [K07897; EC 3.6.5.2]
  130828760: ras-related protein Rab7 [K07897; EC 3.6.5.2]
  130802693: ras-related protein Rab7 [K07897; EC 3.6.5.2]
  130815282: ras-related protein Rab7A [K07897; EC 3.6.5.2]
  130821372: tubulin alpha-2 chain-like [K07374]
  130821373: tubulin alpha-2 chain [K07374]
  130822081: tubulin alpha-5 chain-like [K07374]
  130800373: tubulin alpha-2 chain-like [K07374]
  130817371: tubulin alpha-5 chain [K07374]
  130817956: tubulin alpha-2 chain [K07374]
  130804842: tubulin beta-2 chain-like [K07375]
  130804852: tubulin beta chain-like [K07375]
  130797077: tubulin beta-5 chain-like [K07375]
  130826103: tubulin beta-5 chain-like [K07375]
  130810590: tubulin beta-1 chain [K07375]
  130826800: tubulin beta chain-like [K07375]
  130798971: tubulin beta chain-like [K07375]
  130827709: tubulin beta-5 chain [K07375]
  130799534: tubulin beta-8 chain [K07375]
  130800077: tubulin beta chain-like [K07375]
  130817941: tubulin beta-5 chain-like [K07375]
  130821102: putative 1-phosphatidylinositol-3-phosphate 5-kinase FAB1C [K00921; EC 2.7.1.150]
  130808947: putative 1-phosphatidylinositol-3-phosphate 5-kinase FAB1C [K00921; EC 2.7.1.150]
  130809892: putative 1-phosphatidylinositol-3-phosphate 5-kinase FAB1D [K00921; EC 2.7.1.150]
  130827147: 1-phosphatidylinositol-3-phosphate 5-kinase FAB1B-like isoform X1 [K00921; EC 2.7.1.150]
  130813809: 1-phosphatidylinositol-3-phosphate 5-kinase FAB1B-like isoform X1 [K00921; EC 2.7.1.150]
  130815305: 1-phosphatidylinositol-3-phosphate 5-kinase FAB1B-like [K00921; EC 2.7.1.150]
  130824091: uncharacterized protein LOC130824091 [K10956]
  130814709: preprotein translocase subunit SECY, chloroplastic [K10956]
  130814947: uncharacterized protein LOC130814947 [K10956]
  130806836: protein transport protein Sec61 subunit beta-like [K09481]
  130813822: protein transport protein Sec61 subunit beta-like isoform X1 [K09481]
  130820197: protein transport protein Sec61 subunit gamma-1 [K07342]
  130824205: protein transport protein Sec61 subunit gamma-1 [K07342]
  130799946: protein transport protein Sec61 subunit gamma-1-like [K07342]
  130797020: calreticulin-3-like isoform X1 [K08057]
  130825073: calreticulin-like isoform X1 [K08057]
  130825302: calreticulin-3 isoform X1 [K08057]
  130828953: calreticulin [K08057]
  130797862: calnexin homolog [K08054]
  130800454: calnexin homolog [K08054]
  130805240: rac-like GTP-binding protein 5 [K04392]
  130823894: rac-like GTP-binding protein RHO1 [K04392]
  130824614: rac-like GTP-binding protein ARAC7 [K04392]
  130797515: rac-like GTP-binding protein 5 [K04392]
  130798670: rac-like GTP-binding protein 3 [K04392]
  130798813: rac-like GTP-binding protein 5 [K04392]
  130810903: rac-like GTP-binding protein 5 [K04392]
